L-homocysteine biosynthesis in Rhodococcus (subgen. Prescottella) agglutinans

Class: Amino-acid biosynthesis. Proteins placed by automatic annotation (unreviewed entries).

Sub-pathway: L-homocysteine from S-adenosyl-L-homocysteine
Step 1 of 1: adenosylhomocysteinase (EC 3.13.2.1). Genes: ahcY (EGT67_02865, A0A3S3BHM4)
  S-adenosyl-L-homocysteine + H2O = L-homocysteine + adenosine [RHEA:21708]
